Osmoregulated periplasmic glucan (OPG) biosynthesis in Cupriavidus metallidurans CH34

Class: Glycan metabolism. Proteins placed by automatic annotation (unreviewed entries).

Other members. Genes: mdoG (Rmet_4755, Q1LE09), mdoH (Rmet_4754, Q1LE10), mdoG (Rmet_3996, Q1LG62)
